# Ribosome - Prosthecochloris aestuarii
KEGG pathway paa03010
Organism: Prosthecochloris aestuarii (Prokaryotes > Bacteria > Chlorobiota > Prosthecochloris)
The steps and any description are KEGG's general ones. This genome's genes are matched to them by orthology.
Class: Genetic Information Processing > Translation

Genes
  Paes_R0003: 16S ribosomal RNA [K01977]
  Paes_R0006: 23S ribosomal RNA [K01980]
  Paes_R0007: 5S ribosomal RNA [K01985]
  Paes_1794: RNA binding S1 domain protein [K02945]
  Paes_1810: ribosomal protein S2 [K02967]
  Paes_2058: ribosomal protein S3 [K02982]
  Paes_2038: ribosomal protein S4 [K02986]
  Paes_2047: ribosomal protein S5 [K02988]
  Paes_0158: ribosomal protein S6 [K02990]
  Paes_2068: ribosomal protein S7 [K02992]
  Paes_2050: ribosomal protein S8 [K02994]
  Paes_1811: ribosomal protein S9 [K02996]
  Paes_2065: ribosomal protein S10 [K02946]
  Paes_2039: ribosomal protein S11 [K02948]
  Paes_2069: ribosomal protein S12 [K02950]
  Paes_2040: ribosomal protein S13 [K02952]
  Paes_2051: ribosomal protein S14 [K02954]
  Paes_0371: ribosomal protein S15 [K02956]
  Paes_1015: ribosomal protein S16 [K02959]
  Paes_2055: ribosomal protein S17 [K02961]
  Paes_0160: ribosomal protein S18 [K02963]
  Paes_2060: ribosomal protein S19 [K02965]
  Paes_0388: ribosomal protein S20 [K02968]
  Paes_1943: ribosomal protein S21 [K02970]
  Paes_0285: ribosomal protein L1 [K02863]
  Paes_2061: ribosomal protein L2 [K02886]
  Paes_2064: ribosomal protein L3 [K02906]
  Paes_2063: ribosomal protein L4/L1e [K02926]
  Paes_2052: ribosomal protein L5 [K02931]
  Paes_2049: ribosomal protein L6 [K02933]
  Paes_0161: ribosomal protein L9 [K02939]
  Paes_0286: ribosomal protein L10 [K02864]
  Paes_0284: ribosomal protein L11 [K02867]
  Paes_0287: ribosomal protein L7/L12 [K02935]
  Paes_1812: ribosomal protein L13 [K02871]
  Paes_2054: ribosomal protein L14 [K02874]
  Paes_2045: ribosomal protein L15 [K02876]
  Paes_2057: ribosomal protein L16 [K02878]
  Paes_2036: ribosomal protein L17 [K02879]
  Paes_2048: ribosomal protein L18 [K02881]
  Paes_1018: ribosomal protein L19 [K02884]
  Paes_0164: ribosomal protein L20 [K02887]
  Paes_1601: ribosomal protein L21 [K02888]
  Paes_2059: ribosomal protein L22 [K02890]
  Paes_2062: Ribosomal protein L25/L23 [K02892]
  Paes_2053: ribosomal protein L24 [K02895]
  Paes_1493: ribosomal 5S rRNA E-loop binding protein Ctc/L25/TL5 [K02897]
  Paes_1602: ribosomal protein L27 [K02899]
  Paes_0544: ribosomal protein L28 [K02902]
  Paes_2056: ribosomal protein L29 [K02904]
  Paes_2046: ribosomal protein L30 [K02907]
  Paes_1861: ribosomal protein L31 [K02909]
  Paes_0179: ribosomal protein L32 [K02911]
  Paes_1500: ribosomal protein L33 [K02913]
  Paes_2338: ribosomal protein L34 [K02914]
  Paes_0165: ribosomal protein L35 [K02916]
  Paes_2041: ribosomal protein L36 [K02919]
